Pathway: Fatty acid degradation - Agrobacterium vaccinii
KEGG pathway avq00071
Organism: Agrobacterium vaccinii (Prokaryotes > Bacteria > Alphaproteobacteria > Agrobacterium)
The steps and any description are KEGG's general ones. This genome's genes are matched to them by orthology.
Class: Metabolism > Lipid metabolism

[beta-Oxidation (module M00087, partly present)]
(1) Palmitoyl-CoA => trans-Hexadec-2-enoyl-CoA. Palmitoyl-CoA + FAD <=> trans-Hexadec-2-enoyl-CoA + FADH2 (R01279, EC 1.3.8.7). Catalysed by acyl-CoA dehydrogenase: HRR99_13290.
(2) trans-Hexadec-2-enoyl-CoA <=> (S)-3-Hydroxyhexadecanoyl-CoA. (S)-3-Hydroxyhexadecanoyl-CoA <=> trans-Hexadec-2-enoyl-CoA + H2O (R04738, EC 4.2.1.17). Catalysed by enoyl-CoA hydratase: HRR99_15115; 3-hydroxyacyl-CoA dehydrogenase / enoyl-CoA hydratase / 3-hydroxybutyryl-CoA epimerase: HRR99_01520.
(3) (S)-3-Hydroxyhexadecanoyl-CoA <=> 3-Oxopalmitoyl-CoA. (S)-3-Hydroxyhexadecanoyl-CoA + NAD+ <=> 3-Oxopalmitoyl-CoA + NADH + H+ (R04737, EC 1.1.1.35). Catalysed by 3-hydroxyacyl-CoA dehydrogenase / enoyl-CoA hydratase / 3-hydroxybutyryl-CoA epimerase: HRR99_01520; 3-hydroxyacyl-CoA dehydrogenase: HRR99_17295.
(4) 3-Oxopalmitoyl-CoA <=> Tetradecanoyl-CoA + Acetyl-CoA. Reaction R03991. No gene is listed for this step.
(5) Tetradecanoyl-CoA => trans-Tetradec-2-enoyl-CoA. Tetradecanoyl-CoA + FAD <=> trans-Tetradec-2-enoyl-CoA + FADH2 (R03990, EC 1.3.8.7). Catalysed by acyl-CoA dehydrogenase: HRR99_13290.
(6) trans-Tetradec-2-enoyl-CoA <=> (S)-3-Hydroxytetradecanoyl-CoA. (S)-3-Hydroxytetradecanoyl-CoA <=> trans-Tetradec-2-enoyl-CoA + H2O (R04740, EC 4.2.1.17). Catalysed by enoyl-CoA hydratase: HRR99_15115; 3-hydroxyacyl-CoA dehydrogenase / enoyl-CoA hydratase / 3-hydroxybutyryl-CoA epimerase: HRR99_01520.
(7) (S)-3-Hydroxytetradecanoyl-CoA <=> 3-Oxotetradecanoyl-CoA. (S)-3-Hydroxytetradecanoyl-CoA + NAD+ <=> 3-Oxotetradecanoyl-CoA + NADH (R04739, EC 1.1.1.35). Catalysed by 3-hydroxyacyl-CoA dehydrogenase / enoyl-CoA hydratase / 3-hydroxybutyryl-CoA epimerase: HRR99_01520; 3-hydroxyacyl-CoA dehydrogenase: HRR99_17295.
(8) 3-Oxotetradecanoyl-CoA <=> Lauroyl-CoA + Acetyl-CoA. Reaction R03858. No gene is listed for this step.
(9) Lauroyl-CoA => 2-trans-Dodecenoyl-CoA. Lauroyl-CoA + FAD <=> 2-trans-Dodecenoyl-CoA + FADH2 (R03857, EC 1.3.8.7). Catalysed by acyl-CoA dehydrogenase: HRR99_13290.
(10) 2-trans-Dodecenoyl-CoA <=> (S)-3-Hydroxydodecanoyl-CoA. (S)-3-Hydroxydodecanoyl-CoA <=> 2-trans-Dodecenoyl-CoA + H2O (R04170, EC 4.2.1.17). Catalysed by enoyl-CoA hydratase: HRR99_15115; 3-hydroxyacyl-CoA dehydrogenase / enoyl-CoA hydratase / 3-hydroxybutyryl-CoA epimerase: HRR99_01520.
(11) (S)-3-Hydroxydodecanoyl-CoA <=> 3-Oxododecanoyl-CoA. (S)-3-Hydroxydodecanoyl-CoA + NAD+ <=> 3-Oxododecanoyl-CoA + NADH + H+ (R04741, EC 1.1.1.35). Catalysed by 3-hydroxyacyl-CoA dehydrogenase / enoyl-CoA hydratase / 3-hydroxybutyryl-CoA epimerase: HRR99_01520; 3-hydroxyacyl-CoA dehydrogenase: HRR99_17295.
(12) 3-Oxododecanoyl-CoA <=> Decanoyl-CoA + Acetyl-CoA. Reaction R04742. No gene is listed for this step.
(13) Decanoyl-CoA => trans-Dec-2-enoyl-CoA. Decanoyl-CoA + FAD <=> trans-Dec-2-enoyl-CoA + FADH2 (R04754, EC 1.3.8.7). Catalysed by acyl-CoA dehydrogenase: HRR99_13290.
(14) trans-Dec-2-enoyl-CoA <=> (S)-Hydroxydecanoyl-CoA. (S)-Hydroxydecanoyl-CoA <=> trans-Dec-2-enoyl-CoA + H2O (R04744, EC 4.2.1.17). Catalysed by enoyl-CoA hydratase: HRR99_15115; 3-hydroxyacyl-CoA dehydrogenase / enoyl-CoA hydratase / 3-hydroxybutyryl-CoA epimerase: HRR99_01520.
(15) (S)-Hydroxydecanoyl-CoA <=> 3-Oxodecanoyl-CoA. (S)-Hydroxydecanoyl-CoA + NAD+ <=> 3-Oxodecanoyl-CoA + NADH + H+ (R04743, EC 1.1.1.35). Catalysed by 3-hydroxyacyl-CoA dehydrogenase: HRR99_17295.
(16) 3-Oxodecanoyl-CoA <=> Octanoyl-CoA + Acetyl-CoA. Reaction R03778. No gene is listed for this step.
(17) Octanoyl-CoA => trans-Oct-2-enoyl-CoA. Octanoyl-CoA + FAD <=> trans-Oct-2-enoyl-CoA + FADH2 (R03777, EC 1.3.8.7). Catalysed by acyl-CoA dehydrogenase: HRR99_13290.
(18) trans-Oct-2-enoyl-CoA <=> (S)-3-Hydroxyoctanoyl-CoA. (S)-3-Hydroxyoctanoyl-CoA <=> trans-Oct-2-enoyl-CoA + H2O (R04746, EC 4.2.1.17). Catalysed by enoyl-CoA hydratase: HRR99_15115; 3-hydroxyacyl-CoA dehydrogenase / enoyl-CoA hydratase / 3-hydroxybutyryl-CoA epimerase: HRR99_01520.
(19) (S)-3-Hydroxyoctanoyl-CoA <=> 3-Oxooctanoyl-CoA. (S)-3-Hydroxyoctanoyl-CoA + NAD+ <=> 3-Oxooctanoyl-CoA + NADH + H+ (R04745, EC 1.1.1.35). Catalysed by 3-hydroxyacyl-CoA dehydrogenase / enoyl-CoA hydratase / 3-hydroxybutyryl-CoA epimerase: HRR99_01520; 3-hydroxyacyl-CoA dehydrogenase: HRR99_17295.
(20) 3-Oxooctanoyl-CoA <=> Hexanoyl-CoA + Acetyl-CoA. Reaction R04747. No gene is listed for this step.
(21) Hexanoyl-CoA => trans-Hex-2-enoyl-CoA. Hexanoyl-CoA + FAD <=> trans-Hex-2-enoyl-CoA + FADH2 (R04751, EC 1.3.8.1, 1.3.8.7). Catalysed by butyryl-CoA dehydrogenase: HRR99_18705; acyl-CoA dehydrogenase: HRR99_13290.
(22) trans-Hex-2-enoyl-CoA <=> (S)-Hydroxyhexanoyl-CoA. (S)-Hydroxyhexanoyl-CoA <=> trans-Hex-2-enoyl-CoA + H2O (R04749, EC 4.2.1.17). Catalysed by enoyl-CoA hydratase: HRR99_15115; 3-hydroxyacyl-CoA dehydrogenase / enoyl-CoA hydratase / 3-hydroxybutyryl-CoA epimerase: HRR99_01520.
(23) (S)-Hydroxyhexanoyl-CoA <=> 3-Oxohexanoyl-CoA. (S)-Hydroxyhexanoyl-CoA + NAD+ <=> 3-Oxohexanoyl-CoA + NADH + H+ (R04748, EC 1.1.1.35). Catalysed by 3-hydroxyacyl-CoA dehydrogenase / enoyl-CoA hydratase / 3-hydroxybutyryl-CoA epimerase: HRR99_01520; 3-hydroxyacyl-CoA dehydrogenase: HRR99_17295.
(24) 3-Oxohexanoyl-CoA <=> Butanoyl-CoA + Acetyl-CoA. Acetyl-CoA + Butanoyl-CoA <=> CoA + 3-Oxohexanoyl-CoA (R01177, EC 2.3.1.9). Catalysed by acetyl-CoA C-acetyltransferase: HRR99_01510, HRR99_13745, HRR99_21880.
(25) Butanoyl-CoA => Crotonoyl-CoA. Butanoyl-CoA + FAD <=> FADH2 + Crotonoyl-CoA (R01175, EC 1.3.8.1, 1.3.8.7). Catalysed by butyryl-CoA dehydrogenase: HRR99_18705; acyl-CoA dehydrogenase: HRR99_13290.
(26) Crotonoyl-CoA <=> (S)-3-Hydroxybutanoyl-CoA. (S)-3-Hydroxybutanoyl-CoA <=> Crotonoyl-CoA + H2O (R03026, EC 4.2.1.17). Catalysed by enoyl-CoA hydratase: HRR99_15115; 3-hydroxyacyl-CoA dehydrogenase / enoyl-CoA hydratase / 3-hydroxybutyryl-CoA epimerase: HRR99_01520.
(27) (S)-3-Hydroxybutanoyl-CoA <=> Acetoacetyl-CoA. (S)-3-Hydroxybutanoyl-CoA + NAD+ <=> Acetoacetyl-CoA + NADH + H+ (R01975, EC 1.1.1.35). Catalysed by 3-hydroxyacyl-CoA dehydrogenase / enoyl-CoA hydratase / 3-hydroxybutyryl-CoA epimerase: HRR99_01520; 3-hydroxyacyl-CoA dehydrogenase: HRR99_17295.
(28) Acetoacetyl-CoA <=> Acetyl-CoA. 2 Acetyl-CoA <=> CoA + Acetoacetyl-CoA (R00238, EC 2.3.1.9). Catalysed by acetyl-CoA C-acetyltransferase: HRR99_01510, HRR99_13745, HRR99_21880.

[Further reactions]
* Hexadecanoic acid <=> Palmitoyl-CoA. ATP + Hexadecanoic acid + CoA <=> AMP + Palmitoyl-CoA + Diphosphate (R01280, EC 6.2.1.3). Catalysed by long-chain-fatty-acid---CoA ligase: HRR99_01175.
* (S)-3-Hydroxybutanoyl-CoA <=> (R)-3-Hydroxybutanoyl-CoA (R03276, EC 5.1.2.3). Catalysed by 3-hydroxyacyl-CoA dehydrogenase / enoyl-CoA hydratase / 3-hydroxybutyryl-CoA epimerase: HRR99_01520.
* Glutaryl-CoA => Crotonoyl-CoA. Glutaryl-CoA + FAD <=> FADH2 + Crotonoyl-CoA + CO2 (R02487, EC 1.3.8.6). Catalysed by glutaryl-CoA dehydrogenase: HRR99_12870.
* Primary alcohol <=> Aldehyde. Primary alcohol + NAD+ <=> Aldehyde + NADH + H+ (R00623, EC 1.1.1.1). Catalysed by alcohol dehydrogenase: HRR99_10235; S-(hydroxymethyl)glutathione dehydrogenase / alcohol dehydrogenase: HRR99_07815; alcohol dehydrogenase, propanol-preferring: HRR99_10235, HRR99_17355.
* Oxidized rubredoxin => Reduced rubredoxin. 2 Reduced rubredoxin + NAD+ + H+ <=> 2 Oxidized rubredoxin + NADH (R02000, EC 1.18.1.3). Catalysed by 3-phenylpropionate/trans-cinnamate dioxygenase ferredoxin reductase component: HRR99_04510.

[Modules complete in this genome]
* beta-Oxidation, acyl-CoA synthesis (M00086)
